Pathway: Carbapenem biosynthesis - Mesorhizobium onobrychidis
KEGG pathway moh00332
Organism: Mesorhizobium onobrychidis (Prokaryotes > Bacteria > Alphaproteobacteria > Mesorhizobium)
Genes are placed on KEGG's reference pathway by orthology. The organism may not use every step.
Class: Metabolism > Biosynthesis of other secondary metabolites

[Reactions]
L-Glutamate => L-Glutamyl 5-phosphate. ATP + L-Glutamate <=> ADP + L-Glutamyl 5-phosphate (R00239, EC 2.7.2.11). Catalysed by glutamate 5-kinase: IHQ72_05605.
L-Glutamyl 5-phosphate => L-Glutamate 5-semialdehyde. L-Glutamate 5-semialdehyde + Orthophosphate + NADP+ <=> L-Glutamyl 5-phosphate + NADPH + H+ (R03313, EC 1.2.1.41). Catalysed by glutamate-5-semialdehyde dehydrogenase: IHQ72_05610.
